A KEGG organism pathway
Organism: Steroidobacter denitrificans (Prokaryotes > Bacteria > other Gammaproteobacteria > Steroidobacter)
Genes are placed on KEGG's reference pathway by orthology. The organism may not use every step.

## Genes
* ACG33_07360: glycosyl transferase family 1 [K03208]
* ACG33_07340: UDP-GlcNAc:undecaprenyl-phosphate GlcNAc-1-phosphate transferase [K02851; EC 2.7.8.33, 2.7.8.35]

This pathway is Exopolysaccharide biosynthesis - Steroidobacter denitrificans.
KEGG pathway sdf00543
Class: Metabolism > Glycan biosynthesis and metabolism
